A KEGG organism pathway
Organism: Helcobacillus massiliensis (Prokaryotes > Bacteria > Actinomycetota > Helcobacillus)
The steps and any description are KEGG's general ones. This genome's genes are matched to them by orthology.
Only part of this genome's gene assignments is listed here.

[Reactions]
- Acylglycerone phosphate => O-Alkylglycerone phosphate. Acylglycerone phosphate + Long-chain alcohol <=> O-Alkylglycerone phosphate + Long-chain acid anion (R04311, EC 2.5.1.26). Catalysed by alkyldihydroxyacetonephosphate synthase: R3I40_11450.

The pathway described above: Ether lipid metabolism - Helcobacillus massiliensis
KEGG pathway hmm00565
Class: Metabolism > Lipid metabolism
